# Citrate cycle (TCA cycle) - Brucella sp. 2002734562
KEGG pathway bru00020
Organism: Brucella sp. 2002734562 (Prokaryotes > Bacteria > Alphaproteobacteria > Brucella)
Derived from the reference map by orthology, which does not show that the pathway is active here.
Class: Metabolism > Carbohydrate metabolism

The citrate cycle (TCA cycle, Krebs cycle) is an important aerobic pathway for the final steps of the oxidation of carbohydrates and fatty acids. The cycle starts with acetyl-CoA, the activated form of acetate, derived from glycolysis and pyruvate oxidation for carbohydrates and from beta oxidation of fatty acids. The two-carbon acetyl group in acetyl-CoA is transferred to the four-carbon compound of oxaloacetate to form the six-carbon compound of citrate. In a series of reactions two carbons in citrate are oxidized to CO2 and the reaction pathway supplies NADH for use in the oxidative phosphorylation and other metabolic processes. The pathway also supplies important precursor metabolites including 2-oxoglutarate. At the end of the cycle the remaining four-carbon part is transformed back to oxaloacetate. According to the genome sequence data, many organisms seem to lack genes for the full cycle, but contain genes for specific segments.

## Citrate cycle (TCA cycle, Krebs cycle) (module M00009, complete in this genome)
(1) Acetyl-CoA + Oxaloacetate <=> Citrate. Citrate + CoA <=> Acetyl-CoA + H2O + Oxaloacetate (R00351, EC 2.3.3.1). Catalysed by citrate synthase: BFS01_05575.
(2) Citrate <=> Isocitrate. Citrate <=> cis-Aconitate + H2O (R01325, EC 4.2.1.3). Catalysed by aconitate hydratase: BFS01_00430. Then: Isocitrate <=> cis-Aconitate + H2O (R01900, EC 4.2.1.3). Catalysed by aconitate hydratase: BFS01_00430. Alternatively: Citrate <=> Isocitrate (R01324, EC 4.2.1.3). Catalysed by aconitate hydratase: BFS01_00430.
(3) Isocitrate => 2-Oxoglutarate. Isocitrate + NADP+ <=> Oxalosuccinate + NADPH + H+ (R01899, EC 1.1.1.42). Catalysed by isocitrate dehydrogenase: BFS01_05805. Then: Oxalosuccinate <=> 2-Oxoglutarate + CO2 (R00268, EC 1.1.1.42). Catalysed by isocitrate dehydrogenase: BFS01_05805. Alternatively: Isocitrate + NADP+ <=> 2-Oxoglutarate + CO2 + NADPH + H+ (R00267, EC 1.1.1.42). Catalysed by isocitrate dehydrogenase: BFS01_05805.
(4) 2-Oxoglutarate + Enzyme N6-(lipoyl)lysine => [Dihydrolipoyllysine-residue succinyltransferase] S-succinyldihydrolipoyllysine. 2-Oxoglutarate + Thiamin diphosphate <=> 3-Carboxy-1-hydroxypropyl-ThPP + CO2 (R00621, EC 1.2.4.2). Catalysed by 2-oxoglutarate dehydrogenase E1 component: BFS01_09175. Then: 3-Carboxy-1-hydroxypropyl-ThPP + Enzyme N6-(lipoyl)lysine <=> [Dihydrolipoyllysine-residue succinyltransferase] S-succinyldihydrolipoyllysine + Thiamin diphosphate (R03316, EC 1.2.4.2). Catalysed by 2-oxoglutarate dehydrogenase E1 component: BFS01_09175. Alternatively: 2-Oxoglutarate + Enzyme N6-(lipoyl)lysine <=> [Dihydrolipoyllysine-residue succinyltransferase] S-succinyldihydrolipoyllysine + CO2 (R01700, EC 1.2.4.2). Catalysed by 2-oxoglutarate dehydrogenase E1 component: BFS01_09175.
(5) [Dihydrolipoyllysine-residue succinyltransferase] S-succinyldihydrolipoyllysine <=> Succinyl-CoA + Enzyme N6-(dihydrolipoyl)lysine. Succinyl-CoA + Enzyme N6-(dihydrolipoyl)lysine <=> CoA + [Dihydrolipoyllysine-residue succinyltransferase] S-succinyldihydrolipoyllysine (R02570, EC 2.3.1.61). Catalysed by 2-oxoglutarate dehydrogenase E2 component (dihydrolipoamide succinyltransferase): BFS01_09170.
(6) Enzyme N6-(dihydrolipoyl)lysine <=> Enzyme N6-(lipoyl)lysine. Enzyme N6-(dihydrolipoyl)lysine + NAD+ <=> Enzyme N6-(lipoyl)lysine + NADH + H+ (R07618, EC 1.8.1.4). Catalysed by dihydrolipoyl dehydrogenase: BFS01_05475, BFS01_09150, BFS01_13760.
(7) Succinyl-CoA <=> Succinate. ATP + Succinate + CoA <=> ADP + Orthophosphate + Succinyl-CoA (R00405, EC 6.2.1.5). Catalysed by succinyl-CoA synthetase alpha subunit: BFS01_09180; succinyl-CoA synthetase beta subunit: BFS01_09185. Alternatively: Succinyl-CoA + Acetate <=> Acetyl-CoA + Succinate (R10343, EC 2.8.3.18). Catalysed by succinyl-CoA:acetate CoA-transferase: BFS01_05130.
(8) Succinate <=> Fumarate. Quinone + Succinate <=> Hydroquinone + Fumarate (R02164, EC 1.3.5.1). Catalysed by succinate dehydrogenase flavoprotein subunit: BFS01_09070; succinate dehydrogenase iron-sulfur subunit: BFS01_09065; succinate dehydrogenase cytochrome b subunit: BFS01_09080; succinate dehydrogenase membrane anchor subunit: BFS01_09075.
(9) Fumarate <=> (S)-Malate. (S)-Malate <=> Fumarate + H2O (R01082, EC 4.2.1.2). Catalysed by fumarate hydratase, class I: BFS01_04655; fumarate hydratase, class II: BFS01_11295.
(10) (S)-Malate <=> Oxaloacetate. (S)-Malate + NAD+ <=> Oxaloacetate + NADH + H+ (R00342, EC 1.1.1.37). Catalysed by malate dehydrogenase: BFS01_09190.

## Pyruvate oxidation, pyruvate => acetyl-CoA (module M00307, complete in this genome)
(1) Pyruvate + Thiamin diphosphate => 2-(alpha-Hydroxyethyl)thiamine diphosphate. Pyruvate + Thiamin diphosphate <=> 2-(alpha-Hydroxyethyl)thiamine diphosphate + CO2 (R00014, EC 1.2.4.1). Catalysed by pyruvate dehydrogenase E1 component subunit alpha: BFS01_05490; pyruvate dehydrogenase E1 component subunit beta: BFS01_05485.
(2) 2-(alpha-Hydroxyethyl)thiamine diphosphate + Enzyme N6-(lipoyl)lysine <=> [Dihydrolipoyllysine-residue acetyltransferase] S-acetyldihydrolipoyllysine + Thiamin diphosphate (R03270, EC 1.2.4.1). Catalysed by pyruvate dehydrogenase E1 component subunit alpha: BFS01_05490; pyruvate dehydrogenase E1 component subunit beta: BFS01_05485.
(3) [Dihydrolipoyllysine-residue acetyltransferase] S-acetyldihydrolipoyllysine <=> Acetyl-CoA + Enzyme N6-(dihydrolipoyl)lysine. Acetyl-CoA + Enzyme N6-(dihydrolipoyl)lysine <=> CoA + [Dihydrolipoyllysine-residue acetyltransferase] S-acetyldihydrolipoyllysine (R02569, EC 2.3.1.12). Catalysed by pyruvate dehydrogenase E2 component (dihydrolipoyllysine-residue acetyltransferase): BFS01_05480, BFS01_10570.
  Alternative to steps 1-3: Pyruvate => Acetyl-CoA. Pyruvate + CoA + NAD+ <=> Acetyl-CoA + CO2 + NADH + H+ (R00209, EC 1.2.1.104). Catalysed by pyruvate dehydrogenase E1 component subunit alpha: BFS01_05490; pyruvate dehydrogenase E1 component subunit beta: BFS01_05485; dihydrolipoyl dehydrogenase: BFS01_05475, BFS01_09150, BFS01_13760; pyruvate dehydrogenase E2 component (dihydrolipoyllysine-residue acetyltransferase): BFS01_05480, BFS01_10570.
(4) Enzyme N6-(dihydrolipoyl)lysine <=> Enzyme N6-(lipoyl)lysine. Reaction R07618 (BFS01_05475, BFS01_09150, BFS01_13760), as in step 6 of module M00009.

## Further reactions
  Oxaloacetate => Phosphoenolpyruvate. ATP + Oxaloacetate <=> ADP + Phosphoenolpyruvate + CO2 (R00341, EC 4.1.1.49). Catalysed by phosphoenolpyruvate carboxykinase (ATP): BFS01_09960.
  Pyruvate => Oxaloacetate. ATP + Pyruvate + HCO3- <=> ADP + Orthophosphate + Oxaloacetate (R00344, EC 6.4.1.1). Catalysed by pyruvate carboxylase: BFS01_08515.

## Compounds on the reference map, across all species
Pyruvate; Acetyl-CoA; 2-Oxoglutarate; Oxaloacetate; Succinate; Thiamin diphosphate; Phosphoenolpyruvate; Succinyl-CoA; Fumarate; (S)-Malate; Citrate; Isocitrate; cis-Aconitate; 2-(alpha-Hydroxyethyl)thiamine diphosphate; Oxalosuccinate; 3-Carboxy-1-hydroxypropyl-ThPP; Enzyme N6-(lipoyl)lysine; Enzyme N6-(dihydrolipoyl)lysine; [Dihydrolipoyllysine-residue succinyltransferase] S-succinyldihydrolipoyllysine; [Dihydrolipoyllysine-residue acetyltransferase] S-acetyldihydrolipoyllysine

## Modules complete in this genome
  Citrate cycle, first carbon oxidation, oxaloacetate => 2-oxoglutarate (M00010)
  Citrate cycle, second carbon oxidation, 2-oxoglutarate => oxaloacetate (M00011)
  Gluconeogenesis, oxaloacetate => fructose-6P (M00003)
  Citrate cycle (TCA cycle, Krebs cycle) (M00009)
  Pyruvate oxidation, pyruvate => acetyl-CoA (M00307)

## Related pathways
  Glycolysis / Gluconeogenesis; Ascorbate and aldarate metabolism; Fatty acid biosynthesis; Fatty acid degradation; Oxidative phosphorylation; Arginine biosynthesis; Alanine, aspartate and glutamate metabolism; Valine, leucine and isoleucine degradation; Tyrosine metabolism; D-Amino acid metabolism; Glyoxylate and dicarboxylate metabolism
